MapMan bin: Protein biosynthesis > ribosome biogenesis > large ribosomal subunit (LSU) > LSU proteome > component RPL9
Species: Lupinus albus
Database: MapMan bin assignment (PLAZA 5.0)
Identifier: 17.1.2.1.8
Parent bin: Protein biosynthesis > ribosome biogenesis > large ribosomal subunit (LSU) > LSU proteome

Genes assigned to this bin (4):
- Lalb_Chr23g0272021
- Lalb_Chr11g0067511
- Lalb_Chr04g0252511
- Lalb_Chr08g0239471
